EMBL GEMs Acinetobacter bohemicus ANC 3994: Methionine Metabolism
Organism: Acinetobacter bohemicus ANC 3994
15 reactions and 13 genes.
The model file names no subsystems; reactions are grouped by the subsystem or pathway that their identifiers have in BiGG, VMH, KEGG or MetaCyc, so a group may be only a fragment of its pathway.

- S-Adenosyl-L-homocysteine + H2O ⇌ Adenosine + L-Homocysteine in the cytosol. Adenosylhomocysteinase (EC 3.3.1.1), encoded by WP_004648276.1.
- L-Homocysteine + S-Methyl-L-methionine → H+ + 2 L-Methionine in the cytosol. Homocysteine Methyltransferase (EC 2.1.1.10), no gene assigned.
- ATP + H2O + L-Methionine → S-Adenosyl-L-methionine + Phosphate + Diphosphate in the cytosol. Methionine adenosyltransferase (EC 2.5.1.6), encoded by WP_004651638.1.
- H2O + L-Methionine → 2-Oxobutanoate + Ammonium + Methanethiol in the cytosol. Methionine g lyase (EC 4.4.1.11), encoded by WP_004651843.1.
- Hydrogen peroxide + L-Methionine → H2O + L-Methionine Sulfoxide in the cytosol. Methionine oxidation (spontaneous), spontaneous (no gene).
- L-Methionine Sulfoxide + Reduced thioredoxin → H2O + L-Methionine + Oxidized thioredoxin in the cytosol. L-methionine-S-oxide reductase (EC 1.8.4.14), encoded by WP_004649863.1 or (trxA and WP_004649863.1) or (WP_004649863.1 and trxC).
- Hydrogen peroxide + L-Methionine → H2O + L-methionine-R-sulfoxide in the cytosol. Methionine oxidation 2 (spontaneous), spontaneous (no gene).
- L-methionine-R-sulfoxide + Reduced thioredoxin → H2O + L-Methionine + Oxidized thioredoxin in the cytosol. L-methionine-R-sulfoxide reductase (EC 1.8.4.14), encoded by WP_004651592.1 or (trxA and WP_004651592.1) or (trxC and WP_004651592.1).
- 5-Methyltetrahydrofolate + L-Homocysteine → H+ + L-Methionine + 5,6,7,8-Tetrahydrofolate in the cytosol. Methionine synthase (EC 2.1.1.13), encoded by WP_004648191.1.
- 5-Methyltetrahydrofolate + L-Homocysteine → L-Methionine + 5,6,7,8-Tetrahydrofolate in the cytosol. METS (EC 2.1.1.13), encoded by WP_004648191.1.
- S-Adenosyl-L-homocysteine + H2O → Adenine + S-Ribosyl-L-homocysteine in the cytosol. S-adenosylhomocysteine nucleosidase (EC 3.2.2.9), encoded by WP_004650867.1.
- Acetyl-CoA + L-Homoserine ⇌ Coenzyme A + O Acetyl L homoserine in the cytosol. Homoserine O trans acetylase (EC 2.3.1.31), encoded by WP_004649792.1 and metW.
- Hydrogen sulfide + O Acetyl L homoserine → Acetate + H+ + L-Homocysteine in the cytosol. O acetylhomoserine  thiol  lyase (EC 2.5.1.49), encoded by WP_004650622.1.
- L-Cysteine + O Acetyl L homoserine → Acetate + L-Cystathionine + H+ in the cytosol. Metb1 (EC 2.5.1.48), no gene assigned.
- L-Cystathionine + H2O → L-Homocysteine + Ammonium + Pyruvate in the cytosol. Cystathionine b-lyase (EC 4.4.1.8), encoded by WP_004650492.1.